L-kynurenine degradation in Spizaetus tyrannus

Class: Amino-acid degradation. Proteins placed by automatic annotation (unreviewed entries).

Sub-pathway: kynurenate from L-kynurenine
Step 1 of 2: kynurenine--oxoglutarate transaminase (EC 2.6.1.7); cysteine-S-conjugate beta-lyase (EC 4.4.1.13); kynurenine--glyoxylate transaminase (EC 2.6.1.63). Genes: Kyat3 (SPITYR_R09345, A0A7L0BJ76)
  L-kynurenine + 2-oxoglutarate = kynurenate + L-glutamate + H2O [RHEA:65560]
  an S-substituted L-cysteine + H2O = a thiol + pyruvate + NH4(+) [RHEA:18121]
  L-kynurenine + glyoxylate = kynurenate + glycine + H2O [RHEA:65896]
  3-hydroxy-L-kynurenine + glyoxylate = xanthurenate + glycine + H2O [RHEA:65900]
